Propanoate metabolism - Olsenella sp. oral taxon 807
KEGG pathway olo00640
Organism: Olsenella sp. oral taxon 807 (Prokaryotes > Bacteria > Actinomycetota > Olsenella)
Genes are placed on KEGG's reference pathway by orthology. The organism may not use every step.
Class: Metabolism > Carbohydrate metabolism

Reactions:
Propanoyl phosphate <=> Propanoyl-CoA. Propanoyl-CoA + Orthophosphate <=> Propanoyl phosphate + CoA (R00921, EC 2.3.1.8). Catalysed by phosphate acetyltransferase: ADJ70_12555.
2-Oxobutanoate <=> Propanoyl-CoA. 2-Oxobutanoate + CoA <=> Propanoyl-CoA + Formate (R06987, EC 2.3.1.54). Catalysed by formate C-acetyltransferase: ADJ70_09965.
Propanoate <=> Propanoyl phosphate. ATP + Propanoate <=> ADP + Propanoyl phosphate (R01353, EC 2.7.2.1). Catalysed by acetate kinase: ADJ70_12540.
Acetyl-CoA => Malonyl-CoA. ATP + Acetyl-CoA + HCO3- <=> ADP + Orthophosphate + Malonyl-CoA (R00742, EC 6.4.1.2). Catalysed by acetyl-CoA carboxylase, biotin carboxylase subunit: ADJ70_07950; acetyl-CoA carboxylase biotin carboxyl carrier protein: ADJ70_07940.
2-Hydroxybutanoic acid <=> 2-Oxobutanoate. 2-Hydroxybutanoic acid + NAD+ <=> 2-Oxobutanoate + NADH + H+ (R01000, EC 1.1.1.27). Catalysed by L-lactate dehydrogenase: ADJ70_05850.
